Thiamine diphosphate biosynthesis in Exophiala aquamarina CBS 119918

Class: Cofactor biosynthesis. Proteins placed by automatic annotation (unreviewed entries).

Sub-pathway: thiamine diphosphate from thiamine
Step 1 of 1: thiamine diphosphokinase (EC 2.7.6.2). Genes: A1O9_05335 (A0A072PDQ1)
  thiamine + ATP = thiamine diphosphate + AMP + H(+) [RHEA:11576]

Sub-pathway: thiamine phosphate from 4-amino-2-methyl-5-diphosphomethylpyrimidine and 4-methyl-5-(2-phosphoethyl)-thiazole
Step 1 of 1: thiamine phosphate synthase (EC 2.5.1.3); hydroxyethylthiazole kinase (EC 2.7.1.50). Genes: A1O9_11763 (A0A072NXH9)
  4-methyl-5-(2-phosphooxyethyl)-thiazole + 4-amino-2-methyl-5-(diphosphooxymethyl)pyrimidine + H(+) = thiamine phosphate + diphosphate [RHEA:22328]
  2-[(2R,5Z)-2-carboxy-4-methylthiazol-5(2H)-ylidene]ethyl phosphate + 4-amino-2-methyl-5-(diphosphooxymethyl)pyrimidine + 2 H(+) = thiamine phosphate + CO2 + diphosphate [RHEA:47844]
  2-(2-carboxy-4-methylthiazol-5-yl)ethyl phosphate + 4-amino-2-methyl-5-(diphosphooxymethyl)pyrimidine + 2 H(+) = thiamine phosphate + CO2 + diphosphate [RHEA:47848]
  5-(2-hydroxyethyl)-4-methylthiazole + ATP = 4-methyl-5-(2-phosphooxyethyl)-thiazole + ADP + H(+) [RHEA:24212]

Not placed at a step:
Member. Genes: A1O9_05936 (A0A072PFF8), A1O9_04030 (A0A072PH53)
  N(6)-(pyridoxal phosphate)-L-lysyl-[4-amino-5-hydroxymethyl-2-methylpyrimidine phosphate synthase] + L-histidyl-[4-amino-5-hydroxymethyl-2-methylpyrimidine phosphate synthase] + 2 Fe(3+) + 4 H2O = L-lysyl-[4-amino-5-hydroxymethyl-2-methylpyrimidine phosphate synthase] + (2S)-2-amino-5-hydroxy-4-oxopentanoyl-[4-amino-5-hydroxymethyl-2-methylpyrimidine phosphate synthase] + 4-amino-2-methyl-5-(phosphooxymethyl)pyrimidine + 3-oxopropanoate + 2 Fe(2+) + 2 H(+) [RHEA:65756]
